L-leucine biosynthesis in Campylobacter upsaliensis

Class: Amino-acid biosynthesis. Proteins placed by automatic annotation (unreviewed entries).

Sub-pathway: L-leucine from 3-methyl-2-oxobutanoate
Step 4 of 4: branched-chain-amino-acid transaminase (EC 2.6.1.42). Genes: ilvE (CT510_05065, A0A7I9U4W7)
  L-leucine + 2-oxoglutarate = 4-methyl-2-oxopentanoate + L-glutamate [RHEA:18321]
  L-isoleucine + 2-oxoglutarate = (S)-3-methyl-2-oxopentanoate + L-glutamate [RHEA:24801]
  L-valine + 2-oxoglutarate = 3-methyl-2-oxobutanoate + L-glutamate [RHEA:24813]
